# RNA biosynthesis > transcriptional regulation > GRF-GIF transcription factor complex > component GRF

Organism: Brassica oleracea
Source: MapMan bin assignment (PLAZA 5.0)

Genes assigned to this bin (17):
BolC4t28665H, BolC3t16934H, BolC4t28021H, BolC2t07943H, BolC1t05013H, BolC8t50429H, BolC3t15616H, BolC1t01865H, BolC7t41347H, BolC7t45833H, BolC4t22817H, BolC4t25575H, BolC1t00144H, BolC6t37262H, BolC3t14750H, BolC7t46678H, BolC5t34045H

Identifier: 15.5.50.1
Parent bin: RNA biosynthesis > transcriptional regulation > GRF-GIF transcription factor complex
